MapMan bin: Carbohydrate metabolism > nucleotide sugar biosynthesis > UDP-D-glucuronic acid biosynthesis > myo-inositol oxidation pathway (MIOP) > D-glucuronic acid kinase
Species: Aegilops tauschii
Database: MapMan bin assignment (PLAZA 5.0)
Identifier: 3.13.3.2.2
Parent bin: Carbohydrate metabolism > nucleotide sugar biosynthesis > UDP-D-glucuronic acid biosynthesis > myo-inositol oxidation pathway (MIOP)

Genes assigned to this bin (1):
- AET6Gv20179700
